Organism: Davidia involucrata
Source: MapMan bin assignment (PLAZA 5.0)

Genes assigned to this bin (2):
- Dinv16374
- Dinv34652

MapMan bin: Cellular respiration > tricarboxylic acid cycle > succinyl-CoA ligase heterodimer > subunit beta
Identifier: 2.3.5.2
Parent bin: Cellular respiration > tricarboxylic acid cycle > succinyl-CoA ligase heterodimer
